Thiamine biosynthesis in Mariprofundus aestuarium CP-5

Genome GCF_002795805.1 (Other_Proteobacteria); 7 of 11 orthologous groups present.

- ThiC, 4-amino-2-methyl-5-hydroxymethylpyrimidine (HMP) synthase ThiC (COG0422; EC 4.1.99.17): Ga0123461_RS02705 (WP_100276928.1, 621 aa)
- ThiD, Hydroxymethylpyrimidine/phosphomethylpyrimidine kinase (COG0351; EC 2.7.1.49;EC 2.7.4.7): Ga0123461_RS04615 (WP_232710368.1, 241 aa)
- ThiS, Sulfur carrier protein ThiS (COG2104): Ga0123461_RS06955 (WP_100277670.1, 69 aa)
- ThiE, Thiamine monophosphate synthase (COG0352; EC 2.5.1.3): Ga0123461_RS01010 (WP_100278613.1, 207 aa), Ga0123461_RS04610 (WP_100277254.1, 209 aa)
- ThiI, Adenylyl- and sulfurtransferase ThiI (COG0301; EC 2.8.1.4): Ga0123461_RS03220 (WP_100277009.1, 397 aa)
- ThiG, Thiazole synthase ThiGH, ThiG subunit (COG2022; EC 2.8.1.10): Ga0123461_RS06950 (WP_100277669.1, 259 aa)
- ThiL, Thiamine monophosphate kinase (COG0611; EC 2.7.4.16): Ga0123461_RS05710 (WP_100277451.1, 309 aa)
Not found in this genome: ThiH (COG1060), ThiM (COG2145), ThiN (COG1564), ThiR (COG1992)
